Pathway: Glycolysis / Gluconeogenesis - Virgibacillus phasianinus
KEGG pathway vil00010
Organism: Virgibacillus phasianinus (Prokaryotes > Bacteria > Bacilli > Virgibacillus)
The steps and any description are KEGG's general ones. This genome's genes are matched to them by orthology.
Class: Metabolism > Carbohydrate metabolism

Glycolysis is the process of converting glucose into pyruvate and generating small amounts of ATP (energy) and NADH (reducing power). It is a central pathway that produces important precursor metabolites: six-carbon compounds of glucose-6P and fructose-6P and three-carbon compounds of glycerone-P, glyceraldehyde-3P, glycerate-3P, phosphoenolpyruvate, and pyruvate. Acetyl-CoA, another important precursor metabolite, is produced by oxidative decarboxylation of pyruvate. When the enzyme genes of this pathway are examined in completely sequenced genomes, the reaction steps of three-carbon compounds from glycerone-P to pyruvate form a conserved core module, which is found in almost all organisms and which sometimes contains operon structures in bacterial genomes. Gluconeogenesis is a synthesis pathway of glucose from noncarbohydrate precursors. It is essentially a reversal of glycolysis with minor variations of alternative paths.

Glycolysis (Embden-Meyerhof pathway), glucose => pyruvate (module M00001, complete in this genome):
Step 1: alpha-D-Glucose => alpha-D-Glucose 6-phosphate. ATP + alpha-D-Glucose <=> ADP + alpha-D-Glucose 6-phosphate (R01786, EC 2.7.1.2). Catalysed by glucokinase: CFK37_08465, CFK37_14095.
Step 2: alpha-D-Glucose 6-phosphate <=> D-Fructose 6-phosphate (R13199, EC 5.3.1.9). Catalysed by glucose-6-phosphate isomerase: CFK37_12335.
Step 3: D-Fructose 6-phosphate => D-Fructose 1,6-bisphosphate. ATP + D-Fructose 6-phosphate <=> ADP + D-Fructose 1,6-bisphosphate (R00756, EC 2.7.1.11). Catalysed by 6-phosphofructokinase 1: pfkA (CFK37_12935).
Step 4: D-Fructose 1,6-bisphosphate <=> Glycerone phosphate + D-Glyceraldehyde 3-phosphate (R01068, EC 4.1.2.13). Catalysed by fructose-bisphosphate aldolase, class I: CFK37_00095.
Step 5: Glycerone phosphate <=> D-Glyceraldehyde 3-phosphate. D-Glyceraldehyde 3-phosphate <=> Glycerone phosphate (R01015, EC 5.3.1.1). Catalysed by triosephosphate isomerase (TIM): CFK37_11685.
Step 6: D-Glyceraldehyde 3-phosphate <=> 3-Phospho-D-glyceroyl phosphate. D-Glyceraldehyde 3-phosphate + Orthophosphate + NAD+ <=> 3-Phospho-D-glyceroyl phosphate + NADH + H+ (R01061, EC 1.2.1.12, 1.2.1.59). Catalysed by glyceraldehyde 3-phosphate dehydrogenase (phosphorylating): gap (CFK37_11675); glyceraldehyde-3-phosphate dehydrogenase (NAD(P)+) (phosphorylating): CFK37_13000. Alternatively: D-Glyceraldehyde 3-phosphate + Orthophosphate + NADP+ <=> 3-Phospho-D-glyceroyl phosphate + NADPH + H+ (R01063, EC 1.2.1.59). Catalysed by glyceraldehyde-3-phosphate dehydrogenase (NAD(P)+) (phosphorylating): CFK37_13000.
Step 7: 3-Phospho-D-glyceroyl phosphate <=> 3-Phospho-D-glycerate. ATP + 3-Phospho-D-glycerate <=> ADP + 3-Phospho-D-glyceroyl phosphate (R01512, EC 2.7.2.3). Catalysed by phosphoglycerate kinase: pgk (CFK37_11680).
Step 8: 3-Phospho-D-glycerate <=> 2-Phospho-D-glycerate. 2-Phospho-D-glycerate <=> 3-Phospho-D-glycerate (R01518, EC 5.4.2.11, 5.4.2.12). Catalysed by 2,3-bisphosphoglycerate-dependent phosphoglycerate mutase: CFK37_15140; 2,3-bisphosphoglycerate-independent phosphoglycerate mutase: CFK37_11690; 2,3-bisphosphoglycerate-dependent phosphoglycerate mutase: CFK37_18305.
Step 9: 2-Phospho-D-glycerate <=> Phosphoenolpyruvate. 2-Phospho-D-glycerate <=> Phosphoenolpyruvate + H2O (R00658, EC 4.2.1.11). Catalysed by enolase 1/2/3: CFK37_11695.
Step 10: Phosphoenolpyruvate => Pyruvate. ATP + Pyruvate <=> ADP + Phosphoenolpyruvate (R00200, EC 2.7.1.40). Catalysed by pyruvate kinase: pyk (CFK37_12940).

Gluconeogenesis, oxaloacetate => fructose-6P (module M00003, complete in this genome):
Step 1: Oxaloacetate => Phosphoenolpyruvate. ATP + Oxaloacetate <=> ADP + Phosphoenolpyruvate + CO2 (R00341, EC 4.1.1.49). Catalysed by phosphoenolpyruvate carboxykinase (ATP): pckA (CFK37_12450).
Step 2: Phosphoenolpyruvate <=> 2-Phospho-D-glycerate. Reaction R00658 (CFK37_11695), as in step 9 of module M00001.
Step 3: 2-Phospho-D-glycerate <=> 3-Phospho-D-glycerate. Reaction R01518 (CFK37_15140, CFK37_11690, CFK37_18305), as in step 8 of module M00001.
Step 4: 3-Phospho-D-glycerate <=> 3-Phospho-D-glyceroyl phosphate. Reaction R01512 (pgk), as in step 7 of module M00001.
Step 5: 3-Phospho-D-glyceroyl phosphate <=> D-Glyceraldehyde 3-phosphate. Reaction R01061 (gap, CFK37_13000), as in step 6 of module M00001. Alternatively: Reaction R01063 (CFK37_13000), as in step 6 of module M00001.
Step 6: D-Glyceraldehyde 3-phosphate <=> Glycerone phosphate. Reaction R01015 (CFK37_11685), as in step 5 of module M00001.
Step 7: Glycerone phosphate + D-Glyceraldehyde 3-phosphate <=> D-Fructose 1,6-bisphosphate. Reaction R01068 (CFK37_00095), as in step 4 of module M00001.
Step 8: D-Fructose 1,6-bisphosphate => D-Fructose 6-phosphate. D-Fructose 1,6-bisphosphate + H2O <=> D-Fructose 6-phosphate + Orthophosphate (R00762, EC 3.1.3.11). Catalysed by fructose-1,6-bisphosphatase II: glpX (CFK37_07765), glpX (CFK37_18055).

Pyruvate oxidation, pyruvate => acetyl-CoA (module M00307, complete in this genome):
Step 1: Pyruvate + Thiamin diphosphate => 2-(alpha-Hydroxyethyl)thiamine diphosphate. Pyruvate + Thiamin diphosphate <=> 2-(alpha-Hydroxyethyl)thiamine diphosphate + CO2 (R00014, EC 1.2.4.1). Catalysed by pyruvate dehydrogenase E1 component subunit alpha: pdhA (CFK37_16455); pyruvate dehydrogenase E1 component subunit beta: CFK37_16450.
Step 2: 2-(alpha-Hydroxyethyl)thiamine diphosphate + Enzyme N6-(lipoyl)lysine <=> [Dihydrolipoyllysine-residue acetyltransferase] S-acetyldihydrolipoyllysine + Thiamin diphosphate (R03270, EC 1.2.4.1). Catalysed by pyruvate dehydrogenase E1 component subunit alpha: pdhA; pyruvate dehydrogenase E1 component subunit beta: CFK37_16450.
Step 3: [Dihydrolipoyllysine-residue acetyltransferase] S-acetyldihydrolipoyllysine <=> Acetyl-CoA + Enzyme N6-(dihydrolipoyl)lysine. Acetyl-CoA + Enzyme N6-(dihydrolipoyl)lysine <=> CoA + [Dihydrolipoyllysine-residue acetyltransferase] S-acetyldihydrolipoyllysine (R02569, EC 2.3.1.12). Catalysed by pyruvate dehydrogenase E2 component (dihydrolipoyllysine-residue acetyltransferase): CFK37_16445.
- Alternative to steps 1-3: Pyruvate => Acetyl-CoA. Pyruvate + CoA + NAD+ <=> Acetyl-CoA + CO2 + NADH + H+ (R00209, EC 1.2.1.104). Catalysed by pyruvate dehydrogenase E1 component subunit alpha: pdhA; pyruvate dehydrogenase E1 component subunit beta: CFK37_16450; dihydrolipoyl dehydrogenase: lpdA (CFK37_10925), lpdA (CFK37_14395), lpdA (CFK37_16440); pyruvate dehydrogenase E2 component (dihydrolipoyllysine-residue acetyltransferase): CFK37_16445.
Step 4: Enzyme N6-(dihydrolipoyl)lysine <=> Enzyme N6-(lipoyl)lysine. Enzyme N6-(dihydrolipoyl)lysine + NAD+ <=> Enzyme N6-(lipoyl)lysine + NADH + H+ (R07618, EC 1.8.1.4). Catalysed by dihydrolipoyl dehydrogenase: lpdA.

Further reactions:
- alpha-D-Glucose <=> beta-D-Glucose (R01602, EC 5.1.3.3). Catalysed by aldose 1-epimerase: CFK37_08415.
- beta-D-Glucose => beta-D-Glucose 6-phosphate. ATP + beta-D-Glucose <=> ADP + beta-D-Glucose 6-phosphate (R01600, EC 2.7.1.2). Catalysed by glucokinase: CFK37_08465, CFK37_14095.
- alpha-D-Glucose 6-phosphate <=> beta-D-Glucose 6-phosphate (R02739, EC 5.3.1.9). Catalysed by glucose-6-phosphate isomerase: CFK37_12335.
- alpha-D-Glucose 6-phosphate <=> beta-D-Fructose 6-phosphate (R02740, EC 5.3.1.9). Catalysed by glucose-6-phosphate isomerase: CFK37_12335.
- D-Glyceraldehyde 3-phosphate => 3-Phospho-D-glycerate. D-Glyceraldehyde 3-phosphate + NADP+ + H2O <=> 3-Phospho-D-glycerate + NADPH + H+ (R01058, EC 1.2.1.9). Catalysed by glyceraldehyde-3-phosphate dehydrogenase (NADP+): CFK37_02775.
- Acetyl-CoA => Acetate. ATP + Acetate + CoA <=> ADP + Acetyl-CoA + Orthophosphate (R00229, EC 6.2.1.13). Catalysed by acetate---CoA ligase (ADP-forming): CFK37_09490.
- Acetate => Acetyl-CoA. ATP + Acetate + CoA <=> AMP + Diphosphate + Acetyl-CoA (R00235, EC 6.2.1.1). Catalysed by acetyl-CoA synthetase: CFK37_02065, CFK37_06030.
- Acetaldehyde <=> Acetate. Acetaldehyde + NAD+ + H2O <=> Acetate + NADH + H+ (R00710, EC 1.2.1.3). Catalysed by aldehyde dehydrogenase (NAD+): CFK37_01210, CFK37_09170, CFK37_09310, CFK37_09525, CFK37_14465.
- Acetaldehyde <=> Acetate. Acetaldehyde + NADP+ + H2O <=> Acetate + NADPH + H+ (R00711, EC 1.2.1.-). Catalysed by aldehyde dehydrogenase: CFK37_11395.
- D-Glucose 1-phosphate <=> alpha-D-Glucose 6-phosphate (R00959, EC 5.4.2.2). Catalysed by phosphoglucomutase: CFK37_07520.
- Salicin 6-phosphate => beta-D-Glucose 6-phosphate. Salicin 6-phosphate + H2O <=> Salicyl alcohol + beta-D-Glucose 6-phosphate (R05134, EC 3.2.1.86). Catalysed by 6-phospho-beta-glucosidase: CFK37_09690, CFK37_17765; 6-phospho-beta-glucosidase: CFK37_09710.
- Arbutin 6-phosphate => beta-D-Glucose 6-phosphate. Arbutin 6-phosphate + H2O <=> Hydroquinone + beta-D-Glucose 6-phosphate (R05133, EC 3.2.1.86). Catalysed by 6-phospho-beta-glucosidase: CFK37_09690, CFK37_17765; 6-phospho-beta-glucosidase: CFK37_09710.

Compounds on the reference map, across all species:
Pyruvate; Acetyl-CoA; D-Glucose; Acetate; Oxaloacetate; Thiamin diphosphate; Phosphoenolpyruvate; Acetaldehyde; D-Fructose 6-phosphate; D-Glucose 1-phosphate; Glycerone phosphate; D-Glyceraldehyde 3-phosphate; (S)-Lactate; 3-Phospho-D-glycerate; beta-D-Glucose; 3-Phospho-D-glyceroyl phosphate; alpha-D-Glucose; D-Fructose 1,6-bisphosphate; Ethanol; 2-Phospho-D-glycerate; alpha-D-Glucose 6-phosphate; 2,3-Bisphospho-D-glycerate; beta-D-Glucose 6-phosphate; Salicin; 2-(alpha-Hydroxyethyl)thiamine diphosphate; Arbutin; Arbutin 6-phosphate; Salicin 6-phosphate; Enzyme N6-(lipoyl)lysine; Enzyme N6-(dihydrolipoyl)lysine; [Dihydrolipoyllysine-residue acetyltransferase] S-acetyldihydrolipoyllysine

Modules complete in this genome:
- Glycolysis, core module involving three-carbon compounds (M00002)
- Gluconeogenesis, oxaloacetate => fructose-6P (M00003)
- Glycolysis (Embden-Meyerhof pathway), glucose => pyruvate (M00001)
- Pyruvate oxidation, pyruvate => acetyl-CoA (M00307)

Related pathways:
- Citrate cycle (TCA cycle); Pentose phosphate pathway; Starch and sucrose metabolism; Pyruvate metabolism; Propanoate metabolism; Carbon fixation by Calvin cycle
